Organism: Gossypium arboreum
Source: PlantGSEA

Genes (225):
Cotton_A_37308, Cotton_A_16091, Cotton_A_12458, Cotton_A_14536, Cotton_A_10548, Cotton_A_11859, Cotton_A_27306, Cotton_A_22068, Cotton_A_19645, Cotton_A_11352, Cotton_A_04938, Cotton_A_33183, Cotton_A_18242, Cotton_A_38682, Cotton_A_12675, Cotton_A_29083, Cotton_A_22508, Cotton_A_24063, Cotton_A_30678, Cotton_A_37713, Cotton_A_18410, Cotton_A_27996, Cotton_A_36806, Cotton_A_08339, Cotton_A_22176,
Cotton_A_39649, Cotton_A_05859, Cotton_A_26090, Cotton_A_32551, Cotton_A_24843, Cotton_A_04787, Cotton_A_22695, Cotton_A_01721, Cotton_A_05372, Cotton_A_26459, Cotton_A_12099, Cotton_A_05850, Cotton_A_15292, Cotton_A_32747, Cotton_A_34644, Cotton_A_11682, Cotton_A_02665, Cotton_A_27914, Cotton_A_20880, Cotton_A_10690, Cotton_A_40910, Cotton_A_21893, Cotton_A_27225, Cotton_A_13093, Cotton_A_07431,
Cotton_A_13146, Cotton_A_09823, Cotton_A_30564, Cotton_A_08854, Cotton_A_32635, Cotton_A_28748, Cotton_A_35857, Cotton_A_08748, Cotton_A_14562, Cotton_A_04694, Cotton_A_06491, Cotton_A_02220, Cotton_A_01540, Cotton_A_27260, Cotton_A_19644, Cotton_A_20062, Cotton_A_40558, Cotton_A_03632, Cotton_A_04310, Cotton_A_29883, Cotton_A_29446, Cotton_A_06301, Cotton_A_07981, Cotton_A_14806, Cotton_A_07650,
Cotton_A_27477, Cotton_A_09706, Cotton_A_30680, Cotton_A_02148, Cotton_A_12582, Cotton_A_26356, Cotton_A_16571, Cotton_A_20774, Cotton_A_06565, Cotton_A_34638, Cotton_A_05524, Cotton_A_00589, Cotton_A_14975, Cotton_A_07612, Cotton_A_21736, Cotton_A_00656, Cotton_A_14033, Cotton_A_25704, Cotton_A_12905, Cotton_A_33048, Cotton_A_14371, Cotton_A_04548, Cotton_A_07049, Cotton_A_23959, Cotton_A_39993,
Cotton_A_08566, Cotton_A_31329, Cotton_A_06986, Cotton_A_02400, Cotton_A_03075, Cotton_A_00458, Cotton_A_04011, Cotton_A_18786, Cotton_A_38157, Cotton_A_18241, Cotton_A_24318, Cotton_A_21014, Cotton_A_04942, Cotton_A_26890, Cotton_A_19274, Cotton_A_21409, Cotton_A_00342, Cotton_A_26757, Cotton_A_06882, Cotton_A_06604, Cotton_A_04276, Cotton_A_06801, Cotton_A_02512, Cotton_A_32548, Cotton_A_07508,
Cotton_A_11446, Cotton_A_34110, Cotton_A_10677, Cotton_A_23669, Cotton_A_33033, Cotton_A_29104, Cotton_A_12581, Cotton_A_30907, Cotton_A_14510, Cotton_A_26163, Cotton_A_12874, Cotton_A_03577, Cotton_A_33770, Cotton_A_03048, Cotton_A_33830, Cotton_A_06398, Cotton_A_08582, Cotton_A_01704, Cotton_A_02096, Cotton_A_12904, Cotton_A_10810, Cotton_A_17992, Cotton_A_40270, Cotton_A_08290, Cotton_A_12093,
Cotton_A_06979, Cotton_A_21247, Cotton_A_21789, Cotton_A_11161, Cotton_A_06798, Cotton_A_13691, Cotton_A_25429, Cotton_A_32746, Cotton_A_25625, Cotton_A_15720, Cotton_A_26007, Cotton_A_13616, Cotton_A_16089, Cotton_A_13598, Cotton_A_26091, Cotton_A_10568, Cotton_A_04309, Cotton_A_02969, Cotton_A_18638, Cotton_A_01961, Cotton_A_00079, Cotton_A_09479, Cotton_A_35089, Cotton_A_07407, Cotton_A_17751,
Cotton_A_04655, Cotton_A_21894, Cotton_A_37191, Cotton_A_06796, Cotton_A_23646, Cotton_A_04697, Cotton_A_24688, Cotton_A_04416, Cotton_A_18232, Cotton_A_38545, Cotton_A_14032, Cotton_A_29041, Cotton_A_11949, Cotton_A_31856, Cotton_A_26758, Cotton_A_26877, Cotton_A_08901, Cotton_A_21545, Cotton_A_05336, Cotton_A_21160, Cotton_A_19646, Cotton_A_07689, Cotton_A_21223, Cotton_A_18834, Cotton_A_29604,
Cotton_A_18176, Cotton_A_28665, Cotton_A_32183, Cotton_A_22573, Cotton_A_30651, Cotton_A_34109, Cotton_A_03788, Cotton_A_26458, Cotton_A_08908, Cotton_A_33894, Cotton_A_37310, Cotton_A_38541, Cotton_A_13313, Cotton_A_34798, Cotton_A_37141, Cotton_A_05694, Cotton_A_22039, Cotton_A_04856, Cotton_A_07202, Cotton_A_13595, Cotton_A_03897, Cotton_A_12267, Cotton_A_01847, Cotton_A_15263, Cotton_A_39497

Set: PROTEIN_PROCESSING_IN_ENDOPLASMIC_RETICULUM
ko04141 Protein processing in endoplasmic reticulum
